Lipid metabolism > fatty acid metabolism > acetyl-CoA carboxylation
Beta vulgaris subsp. vulgaris, MapMan bin assignment (MapMan store resource 534)

Identifier: 5.1.3
Parent bin: Lipid metabolism > fatty acid metabolism
Child terms with annotated genes: Lipid metabolism > fatty acid metabolism > acetyl-CoA carboxylation > monomeric acetyl-CoA carboxylase (ACC) (1); Lipid metabolism > fatty acid metabolism > acetyl-CoA carboxylation > polymeric acetyl-CoA carboxylase complex (11)

Lipid metabolism > fatty acid metabolism > acetyl-CoA carboxylation > monomeric acetyl-CoA carboxylase (ACC) (1):
bv1_012740_mcix

Lipid metabolism > fatty acid metabolism > acetyl-CoA carboxylation > polymeric acetyl-CoA carboxylase complex (11):
- bv8_188840_mkmm
- bv9_219900_mswk
- bv1_009400_oapf
- bv2_044520_mgez
- bv7_156800_eoxo
- bv3_049530_usny
- bv6_152330_nzyr
- bv5_121270_nqmq
- bv1_005920_wtzi
- bv1_014250_ezhk
- bv_029130_tknk
